MapMan bin: RNA biosynthesis > RNA polymerase II-dependent transcription > transcription initiation > TFIIh basal transcription factor complex > core module > component RAD3/XPD
Species: Allium sativum
Database: MapMan bin assignment (PLAZA 5.0)
Identifier: 15.3.3.5.1.1
Parent bin: RNA biosynthesis > RNA polymerase II-dependent transcription > transcription initiation > TFIIh basal transcription factor complex > core module

Genes assigned to this bin (2):
- Asa7G02325
- Asa8G00758
